Folate biosynthesis - Aedes albopictus (Asian tiger mosquito)
KEGG pathway aalb00790
Organism: Aedes albopictus (Asian tiger mosquito) (Eukaryotes > Animals > Insects > Diptera)
Projected from a reference pathway through KEGG orthologs, so not all of it need apply to this organism.
Class: Metabolism > Metabolism of cofactors and vitamins

Tetrahydrobiopterin biosynthesis, GTP => BH4 (module M00842, complete in this genome):
Step 1: GTP => Formamidopyrimidine nucleoside triphosphate. GTP + H2O <=> Formamidopyrimidine nucleoside triphosphate (R00428, EC 3.5.4.16). Catalysed by GTP cyclohydrolase IA: 109623128, Pu (115263514).
Step 2: Formamidopyrimidine nucleoside triphosphate => 2,5-Diaminopyrimidine nucleoside triphosphate. Formamidopyrimidine nucleoside triphosphate + H2O <=> 2,5-Diaminopyrimidine nucleoside triphosphate + Formate (R05046, EC 3.5.4.16). Catalysed by GTP cyclohydrolase IA: 109623128, Pu.
Step 3: 2,5-Diaminopyrimidine nucleoside triphosphate <=> 2,5-Diamino-6-(5'-triphosphoryl-3',4'-trihydroxy-2'-oxopentyl)-amino-4-oxopyrimidine (R05048, EC 3.5.4.16). Catalysed by GTP cyclohydrolase IA: 109623128, Pu.
Step 4: 2,5-Diamino-6-(5'-triphosphoryl-3',4'-trihydroxy-2'-oxopentyl)-amino-4-oxopyrimidine => 7,8-Dihydroneopterin 3'-triphosphate. 7,8-Dihydroneopterin 3'-triphosphate + H2O <=> 2,5-Diamino-6-(5'-triphosphoryl-3',4'-trihydroxy-2'-oxopentyl)-amino-4-oxopyrimidine (R04639, EC 3.5.4.16). Catalysed by GTP cyclohydrolase IA: 109623128, Pu.
Step 5: 7,8-Dihydroneopterin 3'-triphosphate => 6-Pyruvoyltetrahydropterin. 7,8-Dihydroneopterin 3'-triphosphate <=> 6-Pyruvoyltetrahydropterin + Triphosphate (R04286, EC 4.2.3.12). Catalysed by 6-pyruvoyltetrahydropterin/6-carboxytetrahydropterin synthase: purple (109419076).
Step 6: 6-Pyruvoyltetrahydropterin => Tetrahydrobiopterin. Tetrahydrobiopterin + 2 NADP+ <=> 6-Pyruvoyltetrahydropterin + 2 NADPH + 2 H+ (R08208, EC 1.1.1.153). Catalysed by sepiapterin reductase: 109401716.

Molybdenum cofactor biosynthesis, GTP => molybdenum cofactor (module M00880, complete in this genome):
Step 1: GTP => (8S)-3',8-Cyclo-7,8-dihydroguanosine 5'-triphosphate. GTP + S-Adenosyl-L-methionine + Reduced acceptor <=> (8S)-3',8-Cyclo-7,8-dihydroguanosine 5'-triphosphate + 5'-Deoxyadenosine + L-Methionine + Acceptor (R09394, EC 4.1.99.22). Catalysed by GTP 3',8-cyclase / cyclic pyranopterin monophosphate synthase: 109407937, Mocs1 (115253570).
Step 2: (8S)-3',8-Cyclo-7,8-dihydroguanosine 5'-triphosphate => Precursor Z. (8S)-3',8-Cyclo-7,8-dihydroguanosine 5'-triphosphate + H2O <=> Precursor Z + Diphosphate (R11372, EC 4.6.1.17). Catalysed by GTP 3',8-cyclase / cyclic pyranopterin monophosphate synthase: 109407937, Mocs1.
Step 3: Precursor Z => Molybdopterin. Precursor Z + 2 Thiocarboxy-[sulfur-carrier protein] <=> Molybdopterin + 2 Sulfur-carrier protein (R09395, EC 2.8.1.12). Catalysed by molybdopterin synthase catalytic subunit: 109430291.
Step 4: Molybdopterin => Adenylated molybdopterin. ATP + Molybdopterin <=> Diphosphate + Adenylated molybdopterin (R09726, EC 2.7.7.75). Catalysed by gephyrin: cin (109429163).
Step 5: Adenylated molybdopterin => Molybdoenzyme molybdenum cofactor. Adenylated molybdopterin + Molybdate <=> Molybdoenzyme molybdenum cofactor + AMP + H2O (R09735, EC 2.10.1.1). Catalysed by gephyrin: cin.

Tetrahydrofolate biosynthesis, GTP => THF (module M00126, partly present):
Step 1: GTP => Formamidopyrimidine nucleoside triphosphate. Reaction R00428 (109623128, Pu), as in step 1 of module M00842.
Step 2: Formamidopyrimidine nucleoside triphosphate => 2,5-Diaminopyrimidine nucleoside triphosphate. Reaction R05046 (109623128, Pu), as in step 2 of module M00842.
Step 3: 2,5-Diaminopyrimidine nucleoside triphosphate => 2,5-Diamino-6-(5'-triphosphoryl-3',4'-trihydroxy-2'-oxopentyl)-amino-4-oxopyrimidine. Reaction R05048 (109623128, Pu), as in step 3 of module M00842.
Step 4: 2,5-Diamino-6-(5'-triphosphoryl-3',4'-trihydroxy-2'-oxopentyl)-amino-4-oxopyrimidine => 7,8-Dihydroneopterin 3'-triphosphate. Reaction R04639 (109623128, Pu), as in step 4 of module M00842.
Step 5: 7,8-Dihydroneopterin 3'-triphosphate => Dihydroneopterin phosphate. Reaction R04638. No gene is listed for this step.
Step 6: Dihydroneopterin phosphate => 7,8-Dihydroneopterin. Reaction R04621. No gene is listed for this step.
  Alternative to steps 5-6: 7,8-Dihydroneopterin 3'-triphosphate => 7,8-Dihydroneopterin. 7,8-Dihydroneopterin 3'-triphosphate + 3 H2O <=> 7,8-Dihydroneopterin + 3 Orthophosphate (R04620, EC 3.1.3.1). Catalysed by alkaline phosphatase: 109399570, 109400258, 109403355, 109405386, 109408697, 109410760, 109411462, 109414937, 115266514, 115267936.
Step 7: 7,8-Dihydroneopterin => 6-(Hydroxymethyl)-7,8-dihydropterin. Reaction R03504. No gene is listed for this step.
Step 8: 6-(Hydroxymethyl)-7,8-dihydropterin => 6-Hydroxymethyl-7,8-dihydropterin diphosphate. Reaction R03503. No gene is listed for this step.
Step 9: From the product of step 7: 6-(Hydroxymethyl)-7,8-dihydropterin => Dihydropteroate. Reaction R03066. No gene is listed for this step.
Step 10: From the product of step 8: 6-Hydroxymethyl-7,8-dihydropterin diphosphate => Dihydropteroate. Reaction R03067. No gene is listed for this step.
Step 11: Dihydropteroate => Dihydrofolate. ATP + Dihydropteroate + L-Glutamate <=> ADP + Orthophosphate + Dihydrofolate (R02237, EC 6.3.2.17). Catalysed by folylpolyglutamate synthase: Fpgs1 (109405265).
Step 12: Dihydrofolate <=> Tetrahydrofolate. Tetrahydrofolate + NAD+ <=> Dihydrofolate + NADH + H+ (R00936, EC 1.5.1.3). Catalysed by dihydrofolate reductase: 109414458, Dhfr (109622266), 115253494. Alternatively: Tetrahydrofolate + NADP+ <=> Dihydrofolate + NADPH + H+ (R00939, EC 1.5.1.3). Catalysed by dihydrofolate reductase: 109414458, Dhfr, 115253494.

Further reactions:
  7,8-Dihydroneopterin 3'-triphosphate => 6-Carboxy-5,6,7,8-tetrahydropterin. 7,8-Dihydroneopterin 3'-triphosphate + H2O <=> 6-Carboxy-5,6,7,8-tetrahydropterin + Acetaldehyde + Triphosphate (R09959, EC 4.1.2.50). Catalysed by 6-pyruvoyltetrahydropterin/6-carboxytetrahydropterin synthase: purple.
  Dihydrofolate <=> Folate. Dihydrofolate + NAD+ <=> Folate + NADH + H+ (R02235, EC 1.5.1.3). Catalysed by dihydrofolate reductase: 109414458, Dhfr, 115253494.
  Folate => Tetrahydrofolate. Tetrahydrofolate + 2 NAD+ <=> Folate + 2 NADH + 2 H+ (R00937, EC 1.5.1.3). Catalysed by dihydrofolate reductase: 109414458, Dhfr, 115253494.
  Tetrahydrofolate <=> THF-L-glutamate. ATP + Tetrahydrofolate + L-Glutamate <=> ADP + Orthophosphate + THF-L-glutamate (R00942, EC 6.3.2.17). Catalysed by folylpolyglutamate synthase: Fpgs1.
  Folate => Tetrahydrofolate. Tetrahydrofolate + 2 NADP+ <=> Folate + 2 NADPH + 2 H+ (R00940, EC 1.5.1.3). Catalysed by dihydrofolate reductase: 109414458, Dhfr, 115253494.
  Dihydrofolate <=> Folate. Dihydrofolate + NADP+ <=> Folate + NADPH + H+ (R02236, EC 1.5.1.3). Catalysed by dihydrofolate reductase: 109414458, Dhfr, 115253494.
  6-Pyruvoyltetrahydropterin => 6-Lactoyl-5,6,7,8-tetrahydropterin. 6-Lactoyl-5,6,7,8-tetrahydropterin + NADP+ <=> 6-Pyruvoyltetrahydropterin + NADPH + H+ (R04285, EC 1.1.1.21). Catalysed by aldehyde reductase: 109407627, 109407628, 109407629, 109407632, 109409173, 109421056, 109425949, 109425952, 109425953, 109425955, 115256950, 115256951, 115256953.
  6-Lactoyl-5,6,7,8-tetrahydropterin => Tetrahydrobiopterin. Tetrahydrobiopterin + NADP+ <=> 6-Lactoyl-5,6,7,8-tetrahydropterin + NADPH + H+ (R01813, EC 1.1.1.153). Catalysed by sepiapterin reductase: 109401716.
  Tetrahydrobiopterin => 4a-Hydroxytetrahydrobiopterin. L-Phenylalanine + Tetrahydrobiopterin + Oxygen <=> L-Tyrosine + 4a-Hydroxytetrahydrobiopterin (R07211, EC 1.14.16.1). Catalysed by phenylalanine-4-hydroxylase: 109409768, 109432290.
  4a-Hydroxytetrahydrobiopterin => Dihydrobiopterin. 4a-Hydroxytetrahydrobiopterin <=> Dihydrobiopterin + H2O (R04734, EC 4.2.1.96). Catalysed by 4a-hydroxytetrahydrobiopterin dehydratase: 109403525, Pcd (109422943).
  Dihydrobiopterin <=> Tetrahydrobiopterin. Dihydrobiopterin + NADH + H+ <=> Tetrahydrobiopterin + NAD+ (R01793, EC 1.5.1.34). Catalysed by dihydropteridine reductase: Dhpr (109414165), 115257206.
  Tetrahydrobiopterin => 4a-Hydroxytetrahydrobiopterin. L-Tyrosine + Tetrahydrobiopterin + Oxygen <=> 3,4-Dihydroxy-L-phenylalanine + 4a-Hydroxytetrahydrobiopterin (R07212, EC 1.14.16.2). Catalysed by tyrosine 3-monooxygenase: ple (109413955).
  Tetrahydrobiopterin => 4a-Hydroxytetrahydrobiopterin. L-Tryptophan + Tetrahydrobiopterin + Oxygen <=> 5-Hydroxy-L-tryptophan + 4a-Hydroxytetrahydrobiopterin (R07213, EC 1.14.16.4). Catalysed by tryptophan 5-monooxygenase: Trhn (109413958).
  Dihydrobiopterin <=> Tetrahydrobiopterin. Dihydrobiopterin + NADPH + H+ <=> Tetrahydrobiopterin + NADP+ (R01794, EC 1.5.1.34). Catalysed by dihydropteridine reductase: Dhpr, 115257206.
  7,8-Dihydrobiopterin => Tetrahydrobiopterin. Tetrahydrobiopterin + NADP+ <=> 7,8-Dihydrobiopterin + NADPH + H+ (R11765, EC 1.5.1.3). Catalysed by dihydrofolate reductase: 109414458, Dhfr, 115253494.
  Sepiapterin => 7,8-Dihydrobiopterin. 7,8-Dihydrobiopterin + NADP+ <=> Sepiapterin + NADPH + H+ (R02975, EC 1.1.1.153). Catalysed by sepiapterin reductase: 109401716.
  6-Pyruvoyltetrahydropterin => 6-(1'-Hydroxy-2'-oxopropyl)-tetrahydropterin. 6-(1'-Hydroxy-2'-oxopropyl)-tetrahydropterin + NADP+ <=> 6-Pyruvoyltetrahydropterin + NADPH + H+ (R11763, EC 1.1.1.153). Catalysed by sepiapterin reductase: 109401716.
  6-(1'-Hydroxy-2'-oxopropyl)-tetrahydropterin => Tetrahydrobiopterin. Tetrahydrobiopterin + NADP+ <=> 6-(1'-Hydroxy-2'-oxopropyl)-tetrahydropterin + NADPH + H+ (R11764, EC 1.1.1.21). Catalysed by aldehyde reductase: 109407627, 109407628, 109407629, 109407632, 109409173, 109421056, 109425949, 109425952, 109425953, 109425955, 115256950, 115256951, 115256953.
  Molybdoenzyme molybdenum cofactor => Thio-molybdenum cofactor. Molybdoenzyme molybdenum cofactor + L-Cysteine + Reduced acceptor + H+ <=> Thio-molybdenum cofactor + L-Alanine + H2O + Acceptor (R11583, EC 2.8.1.9). Catalysed by molybdenum cofactor sulfurtransferase: 109415228, 109415232, 109428357, 115256654.
  THF-polyglutamate <=> THF-polyglutamate. ATP + THF-polyglutamate(n) + L-Glutamate <=> ADP + Orthophosphate + THF-polyglutamate(n+1) (R04241, EC 6.3.2.17). Catalysed by folylpolyglutamate synthase: Fpgs1.
  THF-polyglutamate => Tetrahydrofolate. THF-polyglutamate + (n-1) H2O <=> Tetrahydrofolate + (n-1) L-Glutamate (R04242, EC 3.4.19.9). Catalysed by gamma-glutamyl hydrolase: 109402593, 109416472.

Modules complete in this genome:
  Tetrahydrobiopterin biosynthesis, GTP => BH4 (M00842)
  Molybdenum cofactor biosynthesis, GTP => molybdenum cofactor (M00880)
